# Terpenoid backbone biosynthesis - Wolbachia endosymbiont of Aedes albopictus
KEGG pathway weq00900
Organism: Wolbachia endosymbiont of Aedes albopictus (Prokaryotes > Bacteria > Alphaproteobacteria > Wolbachia)
Derived from the reference map by orthology, which does not show that the pathway is active here.
Class: Metabolism > Metabolism of terpenoids and polyketides

Terpenoids, also known as isoprenoids, are a large class of natural products consisting of isoprene (C5) units. There are two biosynthetic pathways, the mevalonate pathway and the non-mevalonate pathway or the MEP/DOXP pathway, for the terpenoid building blocks: isopentenyl diphosphate (IPP) and dimethylallyl diphosphate (DMAPP). The action of prenyltransferases then generates higher-order building blocks: geranyl diphosphate (GPP), farsenyl diphosphate (FPP), and geranylgeranyl diphosphate (GGPP), which are the precursors of monoterpenoids (C10), sesquiterpenoids (C15), and diterpenoids (C20), respectively. Condensation of these building blocks gives rise to the precursors of sterols (C30) and carotenoids (C40). The MEP/DOXP pathway is absent in higher animals and fungi, but in green plants the MEP/DOXP and mevalonate pathways co-exist in separate cellular compartments. The MEP/DOXP pathway, operating in the plastids, is responsible for the formation of essential oil monoterpenes and linalyl acetate, some sesquiterpenes, diterpenes, and carotenoids and phytol. The mevalonate pathway, operating in the cytosol, gives rise to triterpenes, sterols, and most sesquiterpenes.

## C5 isoprenoid biosynthesis, non-mevalonate pathway (module M00096, partly present)
1. D-Glyceraldehyde 3-phosphate + Pyruvate <=> 1-Deoxy-D-xylulose 5-phosphate. Reaction R05636. No gene is listed for this step.
2. 1-Deoxy-D-xylulose 5-phosphate => 2-C-Methyl-D-erythritol 4-phosphate. 2-C-Methyl-D-erythritol 4-phosphate + NADP+ <=> 1-Deoxy-D-xylulose 5-phosphate + NADPH + H+ (R05688, EC 1.1.1.267). Catalysed by 1-deoxy-D-xylulose-5-phosphate reductoisomerase: dxr (NHG98_02905).
3. 2-C-Methyl-D-erythritol 4-phosphate => 4-(Cytidine 5'-diphospho)-2-C-methyl-D-erythritol. 2-C-Methyl-D-erythritol 4-phosphate + CTP <=> 4-(Cytidine 5'-diphospho)-2-C-methyl-D-erythritol + Diphosphate (R05633, EC 2.7.7.60). Catalysed by 2-C-methyl-D-erythritol 4-phosphate cytidylyltransferase / 2-C-methyl-D-erythritol 2,4-cyclodiphosphate synthase: ispF (NHG98_02185).
4. 4-(Cytidine 5'-diphospho)-2-C-methyl-D-erythritol => 2-Phospho-4-(cytidine 5'-diphospho)-2-C-methyl-D-erythritol. 4-(Cytidine 5'-diphospho)-2-C-methyl-D-erythritol + ATP <=> 2-Phospho-4-(cytidine 5'-diphospho)-2-C-methyl-D-erythritol + ADP (R05634, EC 2.7.1.148). Catalysed by 4-diphosphocytidyl-2-C-methyl-D-erythritol kinase: NHG98_04165.
5. 2-Phospho-4-(cytidine 5'-diphospho)-2-C-methyl-D-erythritol => 2-C-Methyl-D-erythritol 2,4-cyclodiphosphate. 2-Phospho-4-(cytidine 5'-diphospho)-2-C-methyl-D-erythritol <=> 2-C-Methyl-D-erythritol 2,4-cyclodiphosphate + CMP (R05637, EC 4.6.1.12). Catalysed by 2-C-methyl-D-erythritol 4-phosphate cytidylyltransferase / 2-C-methyl-D-erythritol 2,4-cyclodiphosphate synthase: ispF.
6. 2-C-Methyl-D-erythritol 2,4-cyclodiphosphate => 1-Hydroxy-2-methyl-2-butenyl 4-diphosphate. 2-C-Methyl-D-erythritol 2,4-cyclodiphosphate + 2 Reduced ferredoxin <=> 1-Hydroxy-2-methyl-2-butenyl 4-diphosphate + H2O + 2 Oxidized ferredoxin (R08689, EC 1.17.7.1). Catalysed by (E)-4-hydroxy-3-methylbut-2-enyl-diphosphate synthase: ispG (NHG98_00965). Alternatively: 1-Hydroxy-2-methyl-2-butenyl 4-diphosphate + H2O + Oxidized flavodoxin <=> 2-C-Methyl-D-erythritol 2,4-cyclodiphosphate + Reduced flavodoxin (R10859, EC 1.17.7.3). Catalysed by (E)-4-hydroxy-3-methylbut-2-enyl-diphosphate synthase: ispG.
7. 1-Hydroxy-2-methyl-2-butenyl 4-diphosphate => Isopentenyl diphosphate. 1-Hydroxy-2-methyl-2-butenyl 4-diphosphate + 2 Reduced ferredoxin + 2 H+ <=> Isopentenyl diphosphate + 2 Oxidized ferredoxin + H2O (R05884, EC 1.17.7.4). Catalysed by 4-hydroxy-3-methylbut-2-en-1-yl diphosphate reductase: ispH (NHG98_02410).
8. Isopentenyl diphosphate <=> Dimethylallyl diphosphate. Reaction R01123. No gene is listed for this step.

## C10-C20 isoprenoid biosynthesis, bacteria (module M00364, partly present)
1. Dimethylallyl diphosphate + Isopentenyl diphosphate => Geranyl diphosphate. Dimethylallyl diphosphate + Isopentenyl diphosphate <=> Diphosphate + Geranyl diphosphate (R01658, EC 2.5.1.1). Catalysed by farnesyl diphosphate synthase: NHG98_00730.
2. Geranyl diphosphate + Isopentenyl diphosphate => trans,trans-Farnesyl diphosphate. Geranyl diphosphate + Isopentenyl diphosphate <=> Diphosphate + trans,trans-Farnesyl diphosphate (R02003, EC 2.5.1.10). Catalysed by farnesyl diphosphate synthase: NHG98_00730.
3. trans,trans-Farnesyl diphosphate + Isopentenyl diphosphate => Geranylgeranyl diphosphate. Reaction R02061. No gene is listed for this step.

## Further reactions
trans-Anhydromevalonate 5-phosphate => Isopentenyl phosphate. trans-Anhydromevalonate 5-phosphate <=> Isopentenyl phosphate + CO2 (R12895, EC 4.1.1.126). Catalysed by flavin prenyltransferase: NHG98_06155.
1-Hydroxy-2-methyl-2-butenyl 4-diphosphate => Dimethylallyl diphosphate. Dimethylallyl diphosphate + 2 Oxidized ferredoxin + H2O <=> 1-Hydroxy-2-methyl-2-butenyl 4-diphosphate + 2 Reduced ferredoxin + 2 H+ (R08210, EC 1.17.7.4). Catalysed by 4-hydroxy-3-methylbut-2-en-1-yl diphosphate reductase: ispH.
trans,trans-Farnesyl diphosphate => di-trans,poly-cis-Undecaprenyl diphosphate. trans,trans-Farnesyl diphosphate + 8 Isopentenyl diphosphate <=> di-trans,poly-cis-Undecaprenyl diphosphate + 8 Diphosphate (R06447, EC 2.5.1.31). Catalysed by undecaprenyl diphosphate synthase: uppS (NHG98_02735).
trans,trans-Farnesyl diphosphate => all-trans-Octaprenyl diphosphate. trans,trans-Farnesyl diphosphate + 5 Isopentenyl diphosphate <=> all-trans-Octaprenyl diphosphate + 5 Diphosphate (R09248, EC 2.5.1.90). Catalysed by octaprenyl-diphosphate synthase: NHG98_04885.
